Organism: Roseateles puraquae. Proteins placed by automatic annotation (unreviewed entries).

Sub-pathway: L-seryl-tRNA(Sec) from L-serine and tRNA(Sec)
Step 1 of 1: serine--tRNA ligase (EC 6.1.1.11). Genes: serS (CDO81_03655, A0A254NHA4)
  tRNA(Ser) + L-serine + ATP = L-seryl-tRNA(Ser) + AMP + diphosphate + H(+) [RHEA:12292]
  tRNA(Sec) + L-serine + ATP = L-seryl-tRNA(Sec) + AMP + diphosphate + H(+) [RHEA:42580]

Sub-pathway: selenocysteinyl-tRNA(Sec) from L-seryl-tRNA(Sec) (bacterial route)
Step 1 of 1: L-seryl-tRNA(Sec) selenium transferase (EC 2.9.1.1). Genes: selA (CDO81_12080, A0A254N7E7)
  L-seryl-tRNA(Sec) + selenophosphate + H(+) = L-selenocysteinyl-tRNA(Sec) + phosphate [RHEA:22728]

Pathway: selenocysteinyl-tRNA(Sec) biosynthesis (aminoacyl-trna biosynthesis) in Roseateles puraquae.
